tRNA modification in Brevefilum fermentans

Genome GCF_900184705.1 (Chloroflexota); 24 of 67 orthologous groups present.

- DusA, tRNA-dihydrouridine synthase (COG0042; EC 1.3.1.91): CFX1CAM_RS09635 (WP_157891835.1, 319 aa)
- MiaA, tRNA A37 N6-isopentenylltransferase MiaA (COG0324; EC 2.5.1.75): CFX1CAM_RS05300 (WP_087862016.1, 313 aa)
- MiaB, tRNA A37 methylthiotransferase MiaB (COG0621; EC 2.8.4.3): CFX1CAM_RS04295 (WP_087861826.1, 428 aa), CFX1CAM_RS05005 (WP_157891722.1, 444 aa), CFX1CAM_RS09415 (WP_087862784.1, 438 aa)
- TsaB, tRNA A37 threonylcarbamoyladenosine modification protein TsaB (COG1214): CFX1CAM_RS01080 (WP_087861233.1, 222 aa)
- TsaC, tRNA A37 threonylcarbamoyladenosine synthetase subunit TsaC/SUA5/YrdC (COG0009; EC 2.7.7.87): CFX1CAM_RS08740 (WP_087862654.1, 208 aa)
- TsaD, tRNA A37 threonylcarbamoyltransferase TsaD (COG0533; EC 2.3.1.234): CFX1CAM_RS08790 (WP_087862664.1, 344 aa)
- TsaE, tRNA A37 threonylcarbamoyladenosine biosynthesis protein TsaE (COG0802): CFX1CAM_RS01085 (WP_087861234.1, 165 aa)
- TrmD, tRNA G37 N-methylase TrmD (COG0336; EC 2.1.1.228): CFX1CAM_RS09570 (WP_087862814.1, 253 aa)
- MnmA, tRNA U34 2-thiouridine synthase MnmA/TrmU, contains the PP-loop ATPase domain (COG0482; EC 2.8.1.13): CFX1CAM_RS07655 (WP_087862455.1, 358 aa)
- PcnB, tRNA nucleotidyltransferase/poly(A) polymerase (COG0617; EC 2.7.7.72): CFX1CAM_RS00070 (WP_087861041.1, 891 aa), CFX1CAM_RS08505 (WP_162287674.1, 506 aa)
- QueA, S-adenosylmethionine:tRNA-ribosyltransferase-isomerase (queuine synthetase) (COG0809; EC 2.4.99.17): CFX1CAM_RS08900 (WP_087862685.1, 340 aa)
- QueG, Epoxyqueuosine reductase QueG (queuosine biosynthesis) (COG1600; EC 1.17.99.6): CFX1CAM_RS09630 (WP_087862824.1, 359 aa)
- SpoU, tRNA G18 (ribose-2'-O)-methylase SpoU (COG0566; EC 2.1.1.34): CFX1CAM_RS01135 (WP_157891631.1, 209 aa), CFX1CAM_RS04050 (WP_087861783.1, 270 aa), CFX1CAM_RS09130 (WP_087862729.1, 243 aa), CFX1CAM_RS09185 (WP_087862740.1, 265 aa)
- RluF, tRNA(Tyr)-35 pseudouridylate synthase RluF (COG1187): CFX1CAM_RS06185 (WP_087862186.1, 242 aa)
- Tgt, Queuine/archaeosine tRNA-ribosyltransferase (COG0343; EC 2.4.2.29): CFX1CAM_RS04985 (WP_197687161.1, 365 aa), CFX1CAM_RS08710 (WP_087862648.1, 374 aa)
- TilS, tRNA(Ile)-lysidine synthase TilS/MesJ or tRNA-C32 2-thiocytidine synthase TtcA (COG0037; EC 6.3.4.19;EC 2.8.1.-): CFX1CAM_RS09085 (WP_087862720.1, 479 aa)
- Trm4, tRNA-C34 or C48 C5-methylase Trm4/Trm9 (COG0144; EC:2.1.1.229;EC 2.1.1.-): CFX1CAM_RS04970 (WP_087861954.1, 485 aa)
- TrmA, tRNA/tmRNA/rRNA uracil-C5-methylase, TrmA/RlmC/RlmD family (COG2265; EC 2.1.1.35;EC 2.1.1.189;EC 2.1.1.190): CFX1CAM_RS09915 (WP_087862870.1, 410 aa)
- TrmFO, Folate-dependent tRNA-U54 methylase TrmFO/GidA (COG1206; EC 2.1.1.74): CFX1CAM_RS06115 (WP_087862173.1, 449 aa)
- CmoM, tRNA-U34 5-carboxymethoxyuridine methylase CmoM (COG2227; EC:2.1.1.-): CFX1CAM_RS00730 (WP_087861168.1, 248 aa), CFX1CAM_RS01005 (WP_087861218.1, 254 aa), CFX1CAM_RS01325 (WP_087861280.1, 253 aa), CFX1CAM_RS09385 (WP_157891829.1, 245 aa), CFX1CAM_RS10530 (WP_087862988.1, 293 aa), CFX1CAM_RS10670 (WP_087863022.1, 318 aa), CFX1CAM_RS10915 (WP_157891873.1, 201 aa)
- TapT, tRNA-U47 aminocarboxypropyltransferase TapT (COG1187; EC:2.5.1.25): CFX1CAM_RS06185 (WP_087862186.1, 242 aa)
- TruA, tRNA-U38,U39,U40 pseudouridine synthase TruA (COG0101; EC 5.4.99.12): CFX1CAM_RS02725 (WP_087861542.1, 245 aa)
- TruB, tRNA-U55 pseudouridine synthase TruB (COG0130; EC 5.4.99.25): CFX1CAM_RS03585 (WP_087861696.1, 305 aa)
- Tyw1, Wyosine [tRNA(Phe)-imidazoG37] synthetase (COG0731; EC 4.1.3.44): CFX1CAM_RS05790 (WP_087862110.1, 253 aa), CFX1CAM_RS08085 (WP_087862535.1, 320 aa)
Not found in this genome: MiaE (COG4445), TcdA (COG1179), Bud32 (COG3642), Pcc1 (COG2892), Trm11 (COG1041), TrmB (COG0220), MnmC (COG4121), MnmE (COG0486), MnmG (COG0445), QueC (COG0603), QueD (COG0720), QueE (COG0602), QueFC (COG0780), CCA1 (COG1746), Cgi121 (COG1617), Gcd14 (COG2519), Pus10 (COG1258), SEN2 (COG1676), SelU (COG2603), TadA (COG0590), Tan1 (COG1818), Thg1 (COG4021), TiaS (COG1571), TmcA (COG1444), TmcAL (COG1323), Trl1 (COG5324), Trm5 (COG2520), Trm7 (COG0293), TrmJ (COG0565), Dcm (COG0270), CmoB (COG0500), TrmK (COG2384), TrmL (COG0219), TrmN6 (COG4123), TrmO (COG1720), TrmR (COG4122), TrmY (COG1901), Trm1 (COG1867), Trm10 (COG2419), Trm14 (COG0116), TruD (COG0585), Tyw3 (COG1590),  (COG2117)
